L-lysine degradation via saccharopine pathway in Sclerotinia sclerotiorum 1980 UF-70

Class: Amino-acid degradation. Proteins placed by automatic annotation (unreviewed entries).

Other members. Genes: SS1G_10957 (A7F040)
